RNA processing > pre-mRNA splicing > U2-type-intron-specific major spliceosome > U5 small nuclear ribonucleoprotein particle (snRNP) > protein factor (PRPF6/PRP1/STA1)
Trifolium pratense, MapMan bin assignment (PLAZA 5.0)

Identifier: 16.2.1.4.5
Parent bin: RNA processing > pre-mRNA splicing > U2-type-intron-specific major spliceosome > U5 small nuclear ribonucleoprotein particle (snRNP)

Genes assigned to this bin (2):
- TPR.G38990
- TPR.G8402
